Organism: Agrilus planipennis. Proteins placed by automatic annotation (unreviewed entries).

Member: purine-nucleoside phosphorylase (EC 2.4.2.1). Genes: LOC108732819 (A0A1W4W5D0), LOC108742620 (A0A7F5RDB5)
  guanosine + phosphate = alpha-D-ribose 1-phosphate + guanine [RHEA:13233]
  inosine + phosphate = alpha-D-ribose 1-phosphate + hypoxanthine [RHEA:27646]
  2'-deoxyinosine + phosphate = 2-deoxy-alpha-D-ribose 1-phosphate + hypoxanthine [RHEA:27750]
  2'-deoxyguanosine + phosphate = 2-deoxy-alpha-D-ribose 1-phosphate + guanine [RHEA:27738]

Pathway: purine nucleoside salvage (purine metabolism) in Agrilus planipennis.
